Phytohormone action > auxin > biosynthesis > indole-3-acetamide (IAM) pathway > indole-3-acetamide hydrolase
Carica papaya, MapMan bin assignment (PLAZA 5.0)

Identifier: 11.2.1.2.1
Parent bin: Phytohormone action > auxin > biosynthesis > indole-3-acetamide (IAM) pathway

Genes assigned to this bin (1):
- Cpa.g.sc48.34
